Organism: Saccharomyces cerevisiae S288C
Source: YeastCyc 27.5
This pathway was predicted computationally in this organism.

Steps:
1. L-glutamine + chorismate => 4-amino-4-deoxychorismate + L-glutamate (EC 2.6.1.85)
   enzyme: aminodeoxychorismate synthase, encoded by ABZ1 (YNR033W)
2. 4-amino-4-deoxychorismate => H+ + 4-aminobenzoate + pyruvate (EC 4.1.3.38)
   enzyme: aminodeoxychorismate lyase, encoded by ABZ2 (YMR289W)
3. GTP + H2O => H+ + formate + 7,8-dihydroneopterin 3'-triphosphate (EC 3.5.4.16)
   enzyme: GTP-cyclohydrolase I, encoded by FOL2 (YGR267C)
4. 7,8-dihydroneopterin 3'-triphosphate + H2O => H+ + 7,8-dihydroneopterin 3'-phosphate + diphosphate (EC 3.6.1.67)
   no enzyme is linked to this step in the database
5. 7,8-dihydroneopterin 3'-phosphate + H2O => 7,8-dihydroneopterin + phosphate (EC 3.6.1)
   no enzyme is linked to this step in the database
6. 7,8-dihydroneopterin => glycolaldehyde + 6-(hydroxymethyl)-7,8-dihydropterin (EC 4.1.2.25)
   enzyme: dihydroneopterin aldolase, encoded by FOL1 (YNL256W)
7. 6-(hydroxymethyl)-7,8-dihydropterin + ATP => H+ + (7,8-dihydropterin-6-yl)methyl diphosphate + AMP (EC 2.7.6.3)
   enzyme: 2-amino-4-hydroxy-6-hydroxymethyldihydropteridine pyrophosphokinase, encoded by FOL1 (YNL256W)
8. 4-aminobenzoate + (7,8-dihydropterin-6-yl)methyl diphosphate => 7,8-dihydropteroate + diphosphate (EC 2.5.1.15)
   enzyme: dihydro-6-hydroxymethylpterin pyrophosphokinase, encoded by FOL1 (YNL256W)
9. L-glutamate + 7,8-dihydropteroate + ATP => H+ + 7,8-dihydrofolate monoglutamate + phosphate + ADP (EC 6.3.2.12)
   enzyme: dihydrofolate synthase, encoded by FOL3 (YMR113W)
10. a 7,8-dihydrofolate + NADPH + H+ => a tetrahydrofolate + NADP+ (EC 1.5.1.3)
   enzyme: dihydrofolate reductase, encoded by DFR1 (YOR236W)

Genes (6): ABZ1, ABZ2, FOL2, FOL1, FOL3, DFR1

Pathway name: superpathway of tetrahydrofolate biosynthesis

Identifier: PWY-6612
Synonyms: folic acid biosynthesis; folate biosynthesis; THF biosynthesis
Pathway class: Folate Biosynthesis
Part of: superpathway of tetrahydrofolate biosynthesis and salvage
Sub-pathways: 4-aminobenzoate biosynthesis; 6-hydroxymethyl-dihydropterin diphosphate biosynthesis I; tetrahydrofolate biosynthesis
Linked pathways: tetrahydropteroyl mono-L-glutamate -> folate transformations I -> folate polyglutamylation
Evidence: computational
